Chorismate biosynthesis in Mucilaginibacter terrigena

Class: Metabolic intermediate biosynthesis. Proteins placed by automatic annotation (unreviewed entries).

Sub-pathway: chorismate from D-erythrose 4-phosphate and phosphoenolpyruvate
Step 3 of 7: 3-dehydroquinate dehydratase (EC 4.2.1.10). Genes: aroQ (EWM62_02740, A0A4Q5LS71)
  3-dehydroquinate = 3-dehydroshikimate + H2O [RHEA:21096]
Step 5 of 7: shikimate kinase (EC 2.7.1.71). Genes: aroK (EWM62_08125, A0A4Q5LNJ5)
  shikimate + ATP = 3-phosphoshikimate + ADP + H(+) [RHEA:13121]
Step 6 of 7: 3-phosphoshikimate 1-carboxyvinyltransferase (EC 2.5.1.19). Genes: aroA (EWM62_05365, A0A4V1ZC44)
  3-phosphoshikimate + phosphoenolpyruvate = 5-O-(1-carboxyvinyl)-3-phosphoshikimate + phosphate [RHEA:21256]
Step 7 of 7: chorismate synthase (EC 4.2.3.5). Genes: aroC (EWM62_05360, A0A4Q5LPX4)
  5-O-(1-carboxyvinyl)-3-phosphoshikimate = chorismate + phosphate [RHEA:21020]
